A KEGG organism pathway
Organism: Corynebacterium suranareeae (Prokaryotes > Bacteria > Actinomycetota > Corynebacterium)
Genes are placed on KEGG's reference pathway by orthology. The organism may not use every step.

Reaction sequence 1
1. Catechol => cis,cis-Muconate. Catechol + Oxygen <=> cis,cis-Muconate (R00817, EC 1.13.11.1). Catalysed by catechol 1,2-dioxygenase: N24_2473.
2. cis,cis-Muconate <=> (S)-5-Oxo-2,5-dihydrofuran-2-acetate (R06989, EC 5.5.1.1). Catalysed by muconate cycloisomerase: N24_2472.
3. (S)-5-Oxo-2,5-dihydrofuran-2-acetate <=> 2-Oxo-2,3-dihydrofuran-5-acetate (R06990, EC 5.3.3.4). Catalysed by muconolactone D-isomerase: catC (N24_2471).
4. 2-Oxo-2,3-dihydrofuran-5-acetate => 3-Oxoadipate. 2-Oxo-2,3-dihydrofuran-5-acetate + H2O <=> 3-Oxoadipate (R02991, EC 3.1.1.24). Catalysed by 3-oxoadipate enol-lactonase: N24_2464.

Further reactions
Cyclohexane-1-carboxylate => trans-4-Hydroxycyclohexanecarboxylate. Cyclohexane-1-carboxylate + 2 Reduced ferredoxin + Oxygen + 2 H+ <=> trans-4-Hydroxycyclohexanecarboxylate + 2 Oxidized ferredoxin + H2O (R13327, EC 1.14.15.40). Catalysed by 3-phenylpropionate/trans-cinnamate dioxygenase ferredoxin reductase component: N24_2793, N24_0162, N24_0176, N24_0687; ferredoxin, 2Fe-2S: N24_0161, N24_0688.
trans-4-Hydroxycyclohexanecarboxylate => 4-Oxocyclohexanecarboxylate. trans-4-Hydroxycyclohexanecarboxylate + NAD+ <=> 4-Oxocyclohexanecarboxylate + NADH + H+ (R04307, EC 1.1.1.226). Catalysed by trans-4-hydroxycyclohexanecarboxylate dehydrogenase: N24_0048.
4-Oxocyclohexanecarboxylate => 4-Oxocyclohex-2-ene-1-carboxylate. 4-Oxocyclohexanecarboxylate + Oxygen <=> 4-Oxocyclohex-2-ene-1-carboxylate + Hydrogen peroxide (R13285, EC 1.17.3.5). Catalysed by 4-oxocyclohexanecarboxylate 2-dehydrogenase: kstD (N24_0047).
4-Oxocyclohex-2-ene-1-carboxylate <=> 4-Oxocyclohex-2,5-dienecarboxylate (R13325). Catalysed by 4-oxocyclohex-2-ene-1-carboxylate desaturase: N24_0044.
Catechol => 2-Hydroxymuconate semialdehyde. Catechol + Oxygen <=> 2-Hydroxymuconate semialdehyde (R00816, EC 1.13.11.2). Catalysed by catechol 2,3-dioxygenase: N24_2161.
2-Hydroxy-2,4-pentadienoate => 4-Hydroxy-2-oxopentanoate. 2-Hydroxy-2,4-pentadienoate + H2O <=> 4-Hydroxy-2-oxopentanoate (R02601, EC 4.2.1.80). Catalysed by 2-keto-4-pentenoate hydratase: mhpD (N24_0340).
2-Hydroxymuconate <=> gamma-Oxalocrotonate (R03966, EC 5.3.2.6). Catalysed by 4-oxalocrotonate tautomerase: N24_3167.
Benzene-1,2,4-triol => 3-Hydroxy-cis,cis-muconate. Benzene-1,2,4-triol + Oxygen <=> 3-Hydroxy-cis,cis-muconate (R04061, EC 1.13.11.37). Catalysed by hydroxyquinol 1,2-dioxygenase: N24_3140, N24_1281.
2-Maleylacetate => 3-Oxoadipate. 3-Oxoadipate + NAD+ <=> 2-Maleylacetate + NADH + H+ (R02988, EC 1.3.1.32). Catalysed by maleylacetate reductase: N24_3141, N24_1280.
2-Maleylacetate => 3-Oxoadipate. 3-Oxoadipate + NADP+ <=> 2-Maleylacetate + NADPH + H+ (R02989, EC 1.3.1.32). Catalysed by maleylacetate reductase: N24_3141, N24_1280.
3,4-Dihydroxybenzoate => 3-Carboxy-cis,cis-muconate. 3,4-Dihydroxybenzoate + Oxygen <=> 3-Carboxy-cis,cis-muconate (R01631, EC 1.13.11.3). Catalysed by protocatechuate 3,4-dioxygenase, alpha subunit: pcaG (N24_2468); protocatechuate 3,4-dioxygenase, beta subunit: pcaH (N24_2469).
3-Carboxy-cis,cis-muconate => 2-Carboxy-2,5-dihydro-5-oxofuran-2-acetate. 2-Carboxy-2,5-dihydro-5-oxofuran-2-acetate <=> 3-Carboxy-cis,cis-muconate (R03307, EC 5.5.1.2). Catalysed by 3-carboxy-cis,cis-muconate cycloisomerase: N24_2118, N24_2467.
2-Carboxy-2,5-dihydro-5-oxofuran-2-acetate <=> 2-Oxo-2,3-dihydrofuran-5-acetate. 2-Carboxy-2,5-dihydro-5-oxofuran-2-acetate <=> 2-Oxo-2,3-dihydrofuran-5-acetate + CO2 (R03470, EC 4.1.1.44). Catalysed by 4-carboxymuconolactone decarboxylase: pcaC (N24_2466), N24_0166, N24_1170, pcaC (N24_1415).
4-Hydroxybenzoate <=> 3,4-Dihydroxybenzoate. 4-Hydroxybenzoate + Oxygen + NADPH + H+ <=> 3,4-Dihydroxybenzoate + NADP+ + H2O (R01298, EC 1.14.13.2). Catalysed by p-hydroxybenzoate 3-monooxygenase: N24_1196.
Glutaryl-CoA => Crotonoyl-CoA. Glutaryl-CoA + Electron-transferring flavoprotein <=> Crotonoyl-CoA + Reduced electron-transferring flavoprotein + CO2 (R02488, EC 1.3.8.6). Catalysed by glutaryl-CoA dehydrogenase: N24_0414.
Acetoacetyl-CoA => Acetyl-CoA. 2 Acetyl-CoA <=> CoA + Acetoacetyl-CoA (R00238, EC 2.3.1.9). Catalysed by acetyl-CoA C-acetyltransferase: N24_2463, N24_1292.
3-Hydroxybenzoate => 2,5-Dihydroxybenzoate. 3-Hydroxybenzoate + Oxygen + NADH + H+ <=> 2,5-Dihydroxybenzoate + NAD+ + H2O (R02589, EC 1.14.13.24). Catalysed by 3-hydroxybenzoate 6-monooxygenase: N24_3116.
3-Sulfocatechol => 2-Hydroxymuconate. 3-Sulfocatechol + Oxygen + H2O <=> 2-Hydroxymuconate + Sulfite (R07795, EC 1.13.11.2). Catalysed by catechol 2,3-dioxygenase: N24_2161.
Benzoate => (1R,6S)-1,6-Dihydroxycyclohexa-2,4-diene-1-carboxylate. Benzoate + NADH + H+ + Oxygen <=> (1R,6S)-1,6-Dihydroxycyclohexa-2,4-diene-1-carboxylate + NAD+ (R05621, EC 1.14.12.10). Catalysed by benzoate/toluate 1,2-dioxygenase subunit alpha: N24_2474; benzoate/toluate 1,2-dioxygenase subunit beta: N24_2475; benzoate/toluate 1,2-dioxygenase reductase component: N24_2476.
(1R,6S)-1,6-Dihydroxycyclohexa-2,4-diene-1-carboxylate => Catechol. (1R,6S)-1,6-Dihydroxycyclohexa-2,4-diene-1-carboxylate + NAD+ <=> Catechol + NADH + CO2 + H+ (R00813, EC 1.3.1.25). Catalysed by dihydroxycyclohexadiene carboxylate dehydrogenase: benD (N24_2477).
Benzoate => (1R,6S)-1,6-Dihydroxycyclohexa-2,4-diene-1-carboxylate. Benzoate + NADPH + H+ + Oxygen <=> (1R,6S)-1,6-Dihydroxycyclohexa-2,4-diene-1-carboxylate + NADP+ (R05622, EC 1.14.12.10). Catalysed by benzoate/toluate 1,2-dioxygenase subunit alpha: N24_2474; benzoate/toluate 1,2-dioxygenase subunit beta: N24_2475; benzoate/toluate 1,2-dioxygenase reductase component: N24_2476.
Resorcinol => Benzene-1,2,4-triol. Resorcinol + Oxygen + NADPH + H+ <=> Benzene-1,2,4-triol + NADP+ + H2O (R05249, EC 1.14.13.219). Catalysed by resorcinol 4-hydroxylase (NADPH): mhpA (N24_1278).

Name of this pathway: Benzoate degradation - Corynebacterium suranareeae
KEGG pathway csur00362
Class: Metabolism > Xenobiotics biodegradation and metabolism

Modules complete in this genome
Benzoate degradation, benzoate => catechol / methylbenzoate => methylcatechol (M00551)
Catechol ortho-cleavage, catechol => 3-oxoadipate (M00568)
